One subsystem of Penicillium chrysogenum (RamanLab/Metabolic-Modelling-of-the-ISS-Microbiome), a genome-scale metabolic model of Penicillium chrysogenum: 19 reactions and 30 genes.
The model file names no subsystems; reactions are grouped by the subsystem or pathway that their identifiers have in BiGG, VMH, KEGG or MetaCyc, so a group may be only a fragment of its pathway.

reaction | equation | compartment | EC | gene rule | PMID
Urea-1-carboxylate amidohydrolase | H2O + Allophanate -> 2 CO2 + 2 NH3 | cytosol | 3.5.1.54 | EN45_053190 | -
Agmatine amidinohydrolase | Agmatine + H2O -> Putrescine + Urea | cytosol | 3.5.3.11 | EN45_036380 and EN45_096850 | -
Proline dehydrogenase | FAD + L-Proline -> FADH2 + 1-Pyrroline-5-carboxylate | m0 | 1.5.99.8 | EN45_092720 | -
pyrroline-5-carboxylate reductase | NADPH + 3-Hydroxy-L-1-pyrroline-5-carboxylate -> trans-4-Hydroxy-L-proline + NADP | cytosol | 1.5.1.2 | EN45_040510 and EN45_016630 and EN45_004660 | -
N2-Acetyl-L-ornithine:2-oxoglutarate aminotransferase | L-Glutamate + 2-Acetamido-5-oxopentanoate -> 2-Oxoglutarate + N-Acetylornithine | m0 | 2.6.1.11 | EN45_048570 | -
N2-Acetyl-L-ornithine:L-glutamate N-acetyltransferase | L-Glutamate + N-Acetylornithine -> N-Acetyl-L-glutamate + Ornithine | m0 | 2.3.1.35 | EN45_011310 | -
proline dehydrogenase | NAD + L-Proline -> NADH + 1-Pyrroline-5-carboxylate | m0 | 1.5.1.2 | EN45_081460 and EN45_025740 | -
delta-1-pyrroline-5-carboxylate dehydrogenase | trans-4-Hydroxy-L-proline + NAD -> NADH + 3-Hydroxy-L-1-pyrroline-5-carboxylate | m0 | 1.5.1.2 | EN45_025770 and EN45_081450 and EN45_092730 | -
Spermidine:(acceptor) oxidoreductase | H2O + O2 + Spermidine -> 1,3-Propanediamine + 4-Aminobutanal + H2O2 | cytosol | 1.5.3.14, 1.5.99.6 | EN45_076430 | -
4-aminobutanal:NAD+ 1-oxidoreductase | 4-Aminobutanal + H2O + NAD -> GABA + NADH | cytosol | 1.2.1.-, 1.2.1.19, 1.2.1.3 | EN45_016610 and EN45_059270 and EN45_001020 and EN45_108180 and EN45_000980 and EN45_084340 and EN45_045850 | -
L-Proline:NADP+ 5-oxidoreductase | NADPH + 1-Pyrroline-5-carboxylate -> NADP + L-Proline | cytosol | 1.5.1.2 | EN45_040510 and EN45_016630 and EN45_004660 | -
proline racemase | L-Proline -> D-Proline | cytosol | 5.1.1.4 | EN45_026520 | -
L-Proline,2-oxoglutarate:oxygen oxidoreductase (4-hydroxylating) | 2-Oxoglutarate + O2 + L-Proline -> CO2 + trans-4-Hydroxy-L-proline + Succinate | cytosol | 1.14.11.2, 1.14.11.57 | EN45_019400 | -
trans-4-Hydroxy-L-proline:NAD+ 5-oxidoreductase | NADH + 3-Hydroxy-L-1-pyrroline-5-carboxylate -> trans-4-Hydroxy-L-proline + NAD | cytosol | 1.5.1.2 | EN45_040510 and EN45_016630 and EN45_004660 | -
N2-Acetyl-L-ornithine amidohydrolase | H2O + N-Acetylornithine -> Acetate + Ornithine | cytosol | 3.5.1.14, 3.5.1.16 | EN45_001660 | -
L-Ornithine:2-oxo-acid aminotransferase | 2-Oxoglutarate + Ornithine -> L-Glutamate + L-Glutamate5-semialdehyde | cytosol | 2.6.1.13 | EN45_022160 | -
L-ornithine carboxy-lyase (putrescine-forming) | Ornithine -> CO2 + Putrescine | cytosol | 4.1.1.17 | EN45_080000 and EN45_031340 | -
Acetyl-CoA:L-glutamate N-acetyltransferase | Acetyl-CoA + L-Glutamate -> CoA + N-Acetyl-L-glutamate | m0 | 2.3.1.1 | EN45_011310 and EN45_047690 | -
L-Arginine amidinohydrolase | L-Arginine + H2O -> Ornithine + Urea | cytosol | 3.5.3.1 | EN45_033350 | -

Genes: EN45_053190, EN45_036380, EN45_096850, EN45_092720, EN45_026520, EN45_040510, EN45_016630, EN45_004660, EN45_019400, EN45_022160, EN45_048570, EN45_081460, EN45_025740, EN45_025770, EN45_081450, EN45_092730, EN45_076430, EN45_016610, EN45_059270, EN45_001020, EN45_108180, EN45_000980, EN45_084340, EN45_045850, EN45_011310, EN45_080000, EN45_031340, EN45_001660, EN45_047690, EN45_033350

Subsystem: Arginine and proline metabolism